Glutathione biosynthesis in Flavisphingopyxis soli

Class: Sulfur metabolism. Proteins placed by automatic annotation (unreviewed entries).

Sub-pathway: glutathione from L-cysteine and L-glutamate
Step 2 of 2: glutathione synthase (EC 6.3.2.3). Genes: gshB (FSZ31_07810, A0A5C6U7K2), gshB (FSZ31_12020, A0A5C6U7K4)
  gamma-L-glutamyl-L-cysteine + glycine + ATP = glutathione + ADP + phosphate + H(+) [RHEA:13557]
